LPS core biosynthesis in Phycisphaera mikurensis NBRC 102666

Class: Bacterial outer membrane biogenesis. Proteins placed by automatic annotation (unreviewed entries).

Member: lipid IVA 3-deoxy-D-manno-octulosonic acid transferase (EC 2.4.99.12). Genes: waaA (PSMK_14960, I0IEG7)
  lipid IVA (E. coli) + CMP-3-deoxy-beta-D-manno-octulosonate = alpha-Kdo-(2->6)-lipid IVA (E. coli) + CMP + H(+) [RHEA:28066]
